Malonyl-CoA biosynthesis in Rhizobium grahamii CCGE 502

Class: Lipid metabolism. Proteins placed by automatic annotation (unreviewed entries).

Sub-pathway: malonyl-CoA from acetyl-CoA
Step 1 of 1: biotin carboxylase (EC 6.3.4.14). Genes: RGCCGE502_08111 (S3HJG9)
  N(6)-biotinyl-L-lysyl-[protein] + hydrogencarbonate + ATP = N(6)-carboxybiotinyl-L-lysyl-[protein] + ADP + phosphate + H(+) [RHEA:13501]
Step 1 of 1: acetyl-CoA carboxytransferase (EC 2.1.3.15). Genes: accD (RGCCGE502_24663, S3H9H9), accA (RGCCGE502_22560, S3HA26)
  N(6)-carboxybiotinyl-L-lysyl-[protein] + acetyl-CoA = N(6)-biotinyl-L-lysyl-[protein] + malonyl-CoA [RHEA:54728]
